FMN biosynthesis in Marinobacter antarcticus

Class: Cofactor biosynthesis. Proteins placed by automatic annotation (unreviewed entries).

Sub-pathway: FMN from riboflavin (ATP route)
Step 1 of 1: riboflavin kinase (EC 2.7.1.26); FAD synthase (EC 2.7.7.2). Genes: SAMN05216369_3356 (A0A1M6VUY9)
  riboflavin + ATP = FMN + ADP + H(+) [RHEA:14357]
  FMN + ATP + H(+) = FAD + diphosphate [RHEA:17237]
